Reactive oxygen species (ROS) homeostasis

Organism: Helianthus annuus
Source: Plant Reactome R-HAN-9607141

Inferred computationally, by protein orthology, from the curated rice pathway; names of forms and residue numbers follow that pathway's proteins.

Parent pathway: Detoxification; Root angle formation: elongation and curvature response
Child pathways:
- Generation of superoxide radicals
- Removal of superoxide radicals

Genes (sub-pathways included) (21): HanXRQr2_Chr03g0096001, LOC110864436, LOC110865449, LOC110867915, LOC110872653, LOC110872802, LOC110872803, LOC110872804, LOC110873143, LOC110886006, LOC110904932, LOC110911573, LOC110921039, LOC110921460, LOC110926092, LOC110927048, LOC110929119, LOC110929591, LOC110938034, LOC110944018, LOC110944044
Oryza sativa Japonica Group genes: RBOHE, RBOHF